Organism: Arabidopsis thaliana
Source: MapMan bin assignment (MapMan store resource 532)

Subgroup 1 (1):
- AT3G48425 (DNAse I-like superfamily protein)

Subgroup 2 (1):
AT4G36050

Subgroup 3 (1):
- ARP (apurinic endonuclease-redox protein)

MapMan bin: DNA damage response > base excision repair (BER) > apurinic/apyrimidinic (AP) endonuclease activities
Identifier: 14.5.10
Parent bin: DNA damage response > base excision repair (BER)
Child terms with annotated genes: DNA damage response > base excision repair (BER) > apurinic/apyrimidinic (AP) endonuclease activities > AP-endonuclease (APE1) (1); DNA damage response > base excision repair (BER) > apurinic/apyrimidinic (AP) endonuclease activities > AP-endonuclease (APE2) (1); DNA damage response > base excision repair (BER) > apurinic/apyrimidinic (AP) endonuclease activities > AP-endonuclease (ARP) (1)
